Protein lipoylation via endogenous pathway in Rhododendron simsii

Class: Protein modification. Proteins placed by automatic annotation (unreviewed entries).

Sub-pathway: protein N(6)-(lipoyl)lysine from octanoyl-[acyl-carrier-protein]
Step 2 of 2: lipoyl synthase (EC 2.8.1.8). Genes: LIP1 (RHSIM_Rhsim06G0149300, A0A834GVV0), LIP1P (RHSIM_Rhsim09G0155100, A0A834LDH5)
  [[Fe-S] cluster scaffold protein carrying a second [4Fe-4S](2+) cluster] + N(6)-octanoyl-L-lysyl-[protein] + 2 oxidized [2Fe-2S]-[ferredoxin] + 2 S-adenosyl-L-methionine + 4 H(+) = [[Fe-S] cluster scaffold protein] + N(6)-[(R)-dihydrolipoyl]-L-lysyl-[protein] + 4 Fe(3+) + 2 hydrogen sulfide + 2 5'-deoxyadenosine + 2 L-methionine + 2 reduced [2Fe-2S]-[ferredoxin] [RHEA:16585]

Not placed at a step:
Other members. Genes: RHSIM_Rhsim08G0075100 (A0A834GIT9), RHSIM_Rhsim06G0039300 (A0A834GUP8), RHSIM_Rhsim01G0187100 (A0A834HGY2)
